Glycolysis in Bacteroides fragilis NCTC 9343

Class: Carbohydrate degradation. Proteins placed by automatic annotation (unreviewed entries).

Sub-pathway: D-glyceraldehyde 3-phosphate and glycerone phosphate from D-glucose
Step 1 of 4: hexokinase (EC 2.7.1.1). Genes: BF9343_2471 (A0A380YZQ5)
  D-fructose + ATP = D-fructose 6-phosphate + ADP + H(+) [RHEA:16125]
Step 3 of 4: diphosphate--fructose-6-phosphate 1-phosphotransferase (EC 2.7.1.90). Genes: pfp (BF9343_2852, Q5LB89)
  beta-D-fructose 6-phosphate + diphosphate = beta-D-fructose 1,6-bisphosphate + phosphate + H(+) [RHEA:13613]
Step 3 of 4: 6-phosphofructokinase (EC 2.7.1.11). Genes: pfkA1 (BF9343_3444, Q5L9K2), pfkA2 (BF9343_0174, Q5LIS3)
  beta-D-fructose 6-phosphate + ATP = beta-D-fructose 1,6-bisphosphate + ADP + H(+) [RHEA:16109]

Sub-pathway: pyruvate from D-glyceraldehyde 3-phosphate
Step 2 of 5: phosphoglycerate kinase (EC 2.7.2.3). Genes: pgk (BF9343_3021, Q5LAS1)
  (2R)-3-phosphoglycerate + ATP = (2R)-3-phospho-glyceroyl phosphate + ADP [RHEA:14801]
Step 5 of 5: pyruvate kinase (EC 2.7.1.40). Genes: pyk (BF9343_4166, Q5L7K5)
  pyruvate + ATP = phosphoenolpyruvate + ADP + H(+) [RHEA:18157]
